XMP biosynthesis via salvage pathway in Aquamicrobium aerolatum DSM 21857

Class: Purine metabolism. Proteins placed by automatic annotation (unreviewed entries).

Sub-pathway: XMP from xanthine
Step 1 of 1: xanthine phosphoribosyltransferase (EC 2.4.2.22); hypoxanthine phosphoribosyltransferase (EC 2.4.2.8). Genes: gpt (SAMN03080618_03064, A0A1I3RJZ2)
  XMP + diphosphate = xanthine + 5-phospho-alpha-D-ribose 1-diphosphate [RHEA:10800]
  GMP + diphosphate = guanine + 5-phospho-alpha-D-ribose 1-diphosphate [RHEA:25424]
  IMP + diphosphate = hypoxanthine + 5-phospho-alpha-D-ribose 1-diphosphate [RHEA:17973]
